Clusters of the STRING functional association network
Organism: Tannerella forsythia

Aromatic amino acid family metabolic process, and DAHP synthetase I/KDSA: aroB (3-dehydroquinate synthase); aroA (Putative 3-phosphoshikimate 1-carboxyvinyltransferase); aroQ (3-dehydroquinate dehydratase, type II); BFO_1678 (Putative membrane protein); BFO_1679 (Prephenate dehydrogenase); BFO_1680 (Putative 3-deoxy-7-phosphoheptulonate synthase); BFO_1681 (Putative LL-diaminopimelate aminotransferase); BFO_1682 (Prephenate dehydratase); BFO_1684 (Hypothetical protein); aroK (Shikimate kinase); aroC (Chorismate synthase); BFO_2948 (Putative shikimate dehydrogenase)
Chorismate mutase activity, and Aromatic amino acid family biosynthetic process, prephenate pathway: BFO_1678 (Putative membrane protein); BFO_1679 (Prephenate dehydrogenase); BFO_1680 (Putative 3-deoxy-7-phosphoheptulonate synthase); BFO_1681 (Putative LL-diaminopimelate aminotransferase); BFO_1682 (Prephenate dehydratase)
Chorismate biosynthetic process: aroB (3-dehydroquinate synthase); aroA (Putative 3-phosphoshikimate 1-carboxyvinyltransferase); aroQ (3-dehydroquinate dehydratase, type II); aroK (Shikimate kinase); aroC (Chorismate synthase); BFO_2948 (Putative shikimate dehydrogenase)
Carbon metabolism, and Branched-chain amino acid biosynthesis: BFO_0175 (AMP-binding enzyme); BFO_0176 (Cupin domain protein); BFO_0252 (acyl-CoA dehydrogenase, C-terminal domain protein); etfA_1 (Electron transfer flavoprotein subunit alpha); etfB_1 (Electron transfer flavoprotein subunit beta); BFO_0515 (Lactate/malate dehydrogenase, NAD binding domain protein); BFO_0654 (biotin--[acetyl-CoA-carboxylase] ligase); leuA (2-isopropylmalate synthase); leuC (3-isopropylmalate dehydratase, large subunit); leuD (3-isopropylmalate dehydratase, small subunit); BFO_0823 (Identified by match to protein family HMM PF00682); leuB (3-isopropylmalate dehydrogenase); pckA (Phosphoenolpyruvate carboxykinase (ATP)); oadB (Oxaloacetate decarboxylase beta chain); BFO_0963 (Putative glutaconyl-CoA decarboxylase subunit gamma); BFO_0964 (Hypothetical protein); BFO_0965 (Carboxyl transferase domain protein); mce (methylmalonyl-CoA epimerase); BFO_0988 (CoA binding domain protein); BFO_0992 (LAO/AO transport system ATPase); BFO_1025 (Putative lipoprotein); gdh (Glutamate dehydrogenase, NAD-specific); fumB (Fumarate hydratase class I, anaerobic); ackA (Acetate kinase); pta (Phosphate acetyltransferase); abfD (Gamma-aminobutyrate metabolism dehydratase/isomerase); BFO_1485 (Identified by match to protein family HMM PF01106); cat (4-hydroxybutyrate coenzyme A transferase); BFO_1487 (Alcohol dehydrogenase, iron-dependent); BFO_1488 (Identified by match to protein family HMM PF00171); bcd (butyryl-CoA dehydrogenase); etfB_2 (Electron transfer flavoprotein subunit beta); etfA_2 (Electron transfer flavoprotein subunit alpha); sdhC (Succinate dehydrogenase cytochrome B subunit, b558 family); sdhA (Succinate dehydrogenase flavoprotein subunit); BFO_1638 (Succinate dehydrogenase/fumarate reductase iron-sulfur subunit); BFO_1760 (2-oxoacid:acceptor oxidoreductase, alpha subunit); BFO_1761 (Thiamine pyrophosphate enzyme, C-terminal TPP binding domain protein); BFO_2066 (4Fe-4S binding domain protein); BFO_2712 (Putative pyruvate carboxylase subunit B); mutA (methylmalonyl-CoA mutase, small subunit); BFO_2747 (methylmalonyl-CoA mutase); BFO_2832 (2-oxoacid:ferredoxin/flavodoxin oxidoreductase, gamma subunit); BFO_2833 (Thiamine pyrophosphate enzyme, C-terminal TPP binding domain protein); BFO_2835 (3-methyl-2-oxobutanoate dehydrogenase (ferredoxin)); BFO_2836 (Identified by match to protein family HMM PF00037); ppdK (Pyruvate, phosphate dikinase); nifJ (Pyruvate synthase); BFO_3300 (Hydrolase, carbon-nitrogen family)
Mixed, incl. Pyruvate metabolism, and C5-Branched dibasic acid metabolism: BFO_0175 (AMP-binding enzyme); BFO_0176 (Cupin domain protein); BFO_0515 (Lactate/malate dehydrogenase, NAD binding domain protein); BFO_0654 (biotin--[acetyl-CoA-carboxylase] ligase); leuA (2-isopropylmalate synthase); leuC (3-isopropylmalate dehydratase, large subunit); leuD (3-isopropylmalate dehydratase, small subunit); BFO_0823 (Identified by match to protein family HMM PF00682); leuB (3-isopropylmalate dehydrogenase); pckA (Phosphoenolpyruvate carboxykinase (ATP)); oadB (Oxaloacetate decarboxylase beta chain); BFO_0963 (Putative glutaconyl-CoA decarboxylase subunit gamma); BFO_0964 (Hypothetical protein); BFO_0965 (Carboxyl transferase domain protein); mce (methylmalonyl-CoA epimerase); BFO_0988 (CoA binding domain protein); BFO_0992 (LAO/AO transport system ATPase); BFO_1025 (Putative lipoprotein); gdh (Glutamate dehydrogenase, NAD-specific); fumB (Fumarate hydratase class I, anaerobic); ackA (Acetate kinase); pta (Phosphate acetyltransferase); sdhC (Succinate dehydrogenase cytochrome B subunit, b558 family); sdhA (Succinate dehydrogenase flavoprotein subunit); BFO_1638 (Succinate dehydrogenase/fumarate reductase iron-sulfur subunit); BFO_1760 (2-oxoacid:acceptor oxidoreductase, alpha subunit); BFO_1761 (Thiamine pyrophosphate enzyme, C-terminal TPP binding domain protein); BFO_2066 (4Fe-4S binding domain protein); BFO_2712 (Putative pyruvate carboxylase subunit B); mutA (methylmalonyl-CoA mutase, small subunit); BFO_2747 (methylmalonyl-CoA mutase); BFO_2832 (2-oxoacid:ferredoxin/flavodoxin oxidoreductase, gamma subunit); BFO_2833 (Thiamine pyrophosphate enzyme, C-terminal TPP binding domain protein); BFO_2835 (3-methyl-2-oxobutanoate dehydrogenase (ferredoxin)); BFO_2836 (Identified by match to protein family HMM PF00037); ppdK (Pyruvate, phosphate dikinase); nifJ (Pyruvate synthase); BFO_3300 (Hydrolase, carbon-nitrogen family)
Pyruvate metabolism, and C5-Branched dibasic acid metabolism: BFO_0175 (AMP-binding enzyme); BFO_0176 (Cupin domain protein); BFO_0515 (Lactate/malate dehydrogenase, NAD binding domain protein); leuA (2-isopropylmalate synthase); leuC (3-isopropylmalate dehydratase, large subunit); leuD (3-isopropylmalate dehydratase, small subunit); BFO_0823 (Identified by match to protein family HMM PF00682); leuB (3-isopropylmalate dehydrogenase); pckA (Phosphoenolpyruvate carboxykinase (ATP)); oadB (Oxaloacetate decarboxylase beta chain); BFO_0988 (CoA binding domain protein); BFO_1025 (Putative lipoprotein); gdh (Glutamate dehydrogenase, NAD-specific); fumB (Fumarate hydratase class I, anaerobic); ackA (Acetate kinase); pta (Phosphate acetyltransferase); sdhC (Succinate dehydrogenase cytochrome B subunit, b558 family); sdhA (Succinate dehydrogenase flavoprotein subunit); BFO_1638 (Succinate dehydrogenase/fumarate reductase iron-sulfur subunit); BFO_1760 (2-oxoacid:acceptor oxidoreductase, alpha subunit); BFO_1761 (Thiamine pyrophosphate enzyme, C-terminal TPP binding domain protein); BFO_2066 (4Fe-4S binding domain protein); BFO_2712 (Putative pyruvate carboxylase subunit B); BFO_2832 (2-oxoacid:ferredoxin/flavodoxin oxidoreductase, gamma subunit); BFO_2833 (Thiamine pyrophosphate enzyme, C-terminal TPP binding domain protein); BFO_2835 (3-methyl-2-oxobutanoate dehydrogenase (ferredoxin)); BFO_2836 (Identified by match to protein family HMM PF00037); ppdK (Pyruvate, phosphate dikinase); nifJ (Pyruvate synthase); BFO_3300 (Hydrolase, carbon-nitrogen family)
Pyruvate metabolism, and C5-Branched dibasic acid metabolism: BFO_0175 (AMP-binding enzyme); BFO_0176 (Cupin domain protein); leuA (2-isopropylmalate synthase); leuC (3-isopropylmalate dehydratase, large subunit); leuD (3-isopropylmalate dehydratase, small subunit); BFO_0823 (Identified by match to protein family HMM PF00682); leuB (3-isopropylmalate dehydrogenase); pckA (Phosphoenolpyruvate carboxykinase (ATP)); oadB (Oxaloacetate decarboxylase beta chain); BFO_0988 (CoA binding domain protein); gdh (Glutamate dehydrogenase, NAD-specific); ackA (Acetate kinase); pta (Phosphate acetyltransferase); BFO_1760 (2-oxoacid:acceptor oxidoreductase, alpha subunit); BFO_1761 (Thiamine pyrophosphate enzyme, C-terminal TPP binding domain protein); BFO_2712 (Putative pyruvate carboxylase subunit B); BFO_2832 (2-oxoacid:ferredoxin/flavodoxin oxidoreductase, gamma subunit); BFO_2833 (Thiamine pyrophosphate enzyme, C-terminal TPP binding domain protein); BFO_2835 (3-methyl-2-oxobutanoate dehydrogenase (ferredoxin)); BFO_2836 (Identified by match to protein family HMM PF00037); ppdK (Pyruvate, phosphate dikinase); nifJ (Pyruvate synthase); BFO_3300 (Hydrolase, carbon-nitrogen family)
Citrate cycle (TCA cycle), and Branched-chain amino acid biosynthesis: leuA (2-isopropylmalate synthase); leuC (3-isopropylmalate dehydratase, large subunit); leuD (3-isopropylmalate dehydratase, small subunit); BFO_0823 (Identified by match to protein family HMM PF00682); leuB (3-isopropylmalate dehydrogenase); pckA (Phosphoenolpyruvate carboxykinase (ATP)); oadB (Oxaloacetate decarboxylase beta chain); gdh (Glutamate dehydrogenase, NAD-specific); BFO_1760 (2-oxoacid:acceptor oxidoreductase, alpha subunit); BFO_1761 (Thiamine pyrophosphate enzyme, C-terminal TPP binding domain protein); BFO_2712 (Putative pyruvate carboxylase subunit B); BFO_2832 (2-oxoacid:ferredoxin/flavodoxin oxidoreductase, gamma subunit); BFO_2833 (Thiamine pyrophosphate enzyme, C-terminal TPP binding domain protein); BFO_2835 (3-methyl-2-oxobutanoate dehydrogenase (ferredoxin)); BFO_2836 (Identified by match to protein family HMM PF00037); ppdK (Pyruvate, phosphate dikinase); nifJ (Pyruvate synthase); BFO_3300 (Hydrolase, carbon-nitrogen family)
Citrate cycle (TCA cycle), and Pyruvate phosphate dikinase, AMP/ATP-binding: pckA (Phosphoenolpyruvate carboxykinase (ATP)); oadB (Oxaloacetate decarboxylase beta chain); gdh (Glutamate dehydrogenase, NAD-specific); BFO_1760 (2-oxoacid:acceptor oxidoreductase, alpha subunit); BFO_1761 (Thiamine pyrophosphate enzyme, C-terminal TPP binding domain protein); BFO_2712 (Putative pyruvate carboxylase subunit B); BFO_2832 (2-oxoacid:ferredoxin/flavodoxin oxidoreductase, gamma subunit); BFO_2833 (Thiamine pyrophosphate enzyme, C-terminal TPP binding domain protein); BFO_2835 (3-methyl-2-oxobutanoate dehydrogenase (ferredoxin)); BFO_2836 (Identified by match to protein family HMM PF00037); ppdK (Pyruvate, phosphate dikinase); nifJ (Pyruvate synthase); BFO_3300 (Hydrolase, carbon-nitrogen family)
Citrate cycle (TCA cycle): BFO_2832 (2-oxoacid:ferredoxin/flavodoxin oxidoreductase, gamma subunit); BFO_2833 (Thiamine pyrophosphate enzyme, C-terminal TPP binding domain protein); BFO_2835 (3-methyl-2-oxobutanoate dehydrogenase (ferredoxin)); BFO_2836 (Identified by match to protein family HMM PF00037); nifJ (Pyruvate synthase)
Branched-chain amino acid biosynthesis: leuA (2-isopropylmalate synthase); leuC (3-isopropylmalate dehydratase, large subunit); leuD (3-isopropylmalate dehydratase, small subunit); BFO_0823 (Identified by match to protein family HMM PF00682); leuB (3-isopropylmalate dehydrogenase)
acetyl-CoA metabolic process, and CoA-binding: BFO_0175 (AMP-binding enzyme); BFO_0176 (Cupin domain protein); BFO_0988 (CoA binding domain protein); ackA (Acetate kinase); pta (Phosphate acetyltransferase)
Citrate cycle (TCA cycle): BFO_0515 (Lactate/malate dehydrogenase, NAD binding domain protein); fumB (Fumarate hydratase class I, anaerobic); sdhC (Succinate dehydrogenase cytochrome B subunit, b558 family); sdhA (Succinate dehydrogenase flavoprotein subunit); BFO_1638 (Succinate dehydrogenase/fumarate reductase iron-sulfur subunit)
Mixed, incl. Valine, leucine and isoleucine degradation, and Lamin tail domain: BFO_0654 (biotin--[acetyl-CoA-carboxylase] ligase); BFO_0963 (Putative glutaconyl-CoA decarboxylase subunit gamma); BFO_0964 (Hypothetical protein); BFO_0965 (Carboxyl transferase domain protein); mce (methylmalonyl-CoA epimerase); BFO_0992 (LAO/AO transport system ATPase); mutA (methylmalonyl-CoA mutase, small subunit); BFO_2747 (methylmalonyl-CoA mutase)
Electron transfer flavoprotein domain, and Acyl-CoA dehydrogenase-like, C-terminal: BFO_0252 (acyl-CoA dehydrogenase, C-terminal domain protein); etfA_1 (Electron transfer flavoprotein subunit alpha); etfB_1 (Electron transfer flavoprotein subunit beta); abfD (Gamma-aminobutyrate metabolism dehydratase/isomerase); BFO_1485 (Identified by match to protein family HMM PF01106); cat (4-hydroxybutyrate coenzyme A transferase); BFO_1487 (Alcohol dehydrogenase, iron-dependent); BFO_1488 (Identified by match to protein family HMM PF00171); bcd (butyryl-CoA dehydrogenase); etfB_2 (Electron transfer flavoprotein subunit beta); etfA_2 (Electron transfer flavoprotein subunit alpha)
Electron transfer flavoprotein domain, and acyl-CoA dehydrogenase activity: BFO_0252 (acyl-CoA dehydrogenase, C-terminal domain protein); etfA_1 (Electron transfer flavoprotein subunit alpha); etfB_1 (Electron transfer flavoprotein subunit beta); bcd (butyryl-CoA dehydrogenase); etfB_2 (Electron transfer flavoprotein subunit beta); etfA_2 (Electron transfer flavoprotein subunit alpha)
Butanoate metabolism: abfD (Gamma-aminobutyrate metabolism dehydratase/isomerase); BFO_1485 (Identified by match to protein family HMM PF01106); cat (4-hydroxybutyrate coenzyme A transferase); BFO_1487 (Alcohol dehydrogenase, iron-dependent); BFO_1488 (Identified by match to protein family HMM PF00171)
Pentose phosphate pathway, and Glycolytic process: pgk (Phosphoglycerate kinase); pfp (Diphosphate--fructose-6-phosphate 1-phosphotransferase); gap (Glyceraldehyde-3-phosphate dehydrogenase, type I); rpiB (Ribose-5-phosphate isomerase B); BFO_0412 (Transketolase, thiamine pyrophosphate binding domain protein); rpe (Ribulose-phosphate 3-epimerase); gnd (Phosphogluconate dehydrogenase (decarboxylating)); pgl (6-phosphogluconolactonase); zwf (Glucose-6-phosphate dehydrogenase); fsa (Fructose-6-phosphate aldolase); gpmI (2,3-bisphosphoglycerate-independent phosphoglycerate mutase); BFO_0815 (Phosphomannose isomerase type I); BFO_0973 (Phosphomannose isomerase type I); BFO_1036 (Carbohydrate kinase, PfkB family); pfkA-2 (Phosphofructokinase); deoC (Deoxyribose-phosphate aldolase); pfkA (6-phosphofructokinase); pyk (Pyruvate kinase); BFO_1505 (Identified by match to protein family HMM PF00076); prs (Ribose-phosphate diphosphokinase); nagB (Glucosamine-6-phosphate deaminase); BFO_2059 (Hypothetical protein); eno (Phosphopyruvate hydratase); nagA-2 (N-acetylglucosamine-6-phosphate deacetylase); tpiA (Triose-phosphate isomerase); BFO_3154 (Proposed homoserine kinase); BFO_3156 (Glucosamine-6-phosphate deaminase-like protein); fba (Fructose-1,6-bisphosphate aldolase, class II); pgi (Glucose-6-phosphate isomerase)
Pentose phosphate pathway, and Glycolytic process: pgk (Phosphoglycerate kinase); gap (Glyceraldehyde-3-phosphate dehydrogenase, type I); rpiB (Ribose-5-phosphate isomerase B); BFO_0412 (Transketolase, thiamine pyrophosphate binding domain protein); rpe (Ribulose-phosphate 3-epimerase); gnd (Phosphogluconate dehydrogenase (decarboxylating)); pgl (6-phosphogluconolactonase); zwf (Glucose-6-phosphate dehydrogenase); fsa (Fructose-6-phosphate aldolase); deoC (Deoxyribose-phosphate aldolase); pyk (Pyruvate kinase); prs (Ribose-phosphate diphosphokinase); eno (Phosphopyruvate hydratase); tpiA (Triose-phosphate isomerase); BFO_3154 (Proposed homoserine kinase); fba (Fructose-1,6-bisphosphate aldolase, class II); pgi (Glucose-6-phosphate isomerase)
Glycolytic process, and Schiff base: pgk (Phosphoglycerate kinase); gap (Glyceraldehyde-3-phosphate dehydrogenase, type I); BFO_0412 (Transketolase, thiamine pyrophosphate binding domain protein); fsa (Fructose-6-phosphate aldolase); deoC (Deoxyribose-phosphate aldolase); pyk (Pyruvate kinase); eno (Phosphopyruvate hydratase); tpiA (Triose-phosphate isomerase); BFO_3154 (Proposed homoserine kinase); fba (Fructose-1,6-bisphosphate aldolase, class II); pgi (Glucose-6-phosphate isomerase)
Glycolytic process, and NADPH regeneration: BFO_0412 (Transketolase, thiamine pyrophosphate binding domain protein); fsa (Fructose-6-phosphate aldolase); pyk (Pyruvate kinase); eno (Phosphopyruvate hydratase); fba (Fructose-1,6-bisphosphate aldolase, class II); pgi (Glucose-6-phosphate isomerase)
Fructose and mannose metabolism, and N-acetylglucosamine metabolic process: pfp (Diphosphate--fructose-6-phosphate 1-phosphotransferase); BFO_0815 (Phosphomannose isomerase type I); BFO_0973 (Phosphomannose isomerase type I); BFO_1036 (Carbohydrate kinase, PfkB family); pfkA-2 (Phosphofructokinase); pfkA (6-phosphofructokinase); nagB (Glucosamine-6-phosphate deaminase); BFO_2059 (Hypothetical protein); nagA-2 (N-acetylglucosamine-6-phosphate deacetylase); BFO_3156 (Glucosamine-6-phosphate deaminase-like protein)
Phosphofructokinase domain, and Mannose-6-phosphate isomerase, type I: pfp (Diphosphate--fructose-6-phosphate 1-phosphotransferase); BFO_0815 (Phosphomannose isomerase type I); BFO_1036 (Carbohydrate kinase, PfkB family); pfkA-2 (Phosphofructokinase); pfkA (6-phosphofructokinase)
Mostly uncharacterized, incl. Ribokinase-like, and Antiport: BFO_1521 (Nucleotidyl transferase); BFO_1523 (Phosphotransferase enzyme family); BFO_1524 (Peptidase family M49); BFO_1525 (Transcriptional regulator, Fur family); BFO_1527 (Putative neutral zinc metallopeptidase); hisS (histidine--tRNA ligase); BFO_2111 (Hypothetical protein); BFO_2113 (Hypothetical protein); BFO_2114 (Hypothetical protein); BFO_2115 (Hypothetical protein); BFO_2116 (TrkA C-terminal domain protein); BFO_2117 (Hypothetical protein); nnrE (YjeF C-terminal domain protein); BFO_2119 (Hypothetical protein); BFO_2120 (Hypothetical protein); BFO_2121 (Hypothetical protein); BFO_2122 (Hypothetical protein); rny (YmdA/YtgF family protein); BFO_2254 (Carbohydrate kinase, PfkB family); BFO_2255 (Hypothetical protein); BFO_2256 (Peptidase C1-like family); BFO_2257 (Hypothetical protein)
Mostly uncharacterized, incl. Antiport, and K Homology domain, type 1: BFO_2111 (Hypothetical protein); BFO_2113 (Hypothetical protein); BFO_2114 (Hypothetical protein); BFO_2115 (Hypothetical protein); BFO_2116 (TrkA C-terminal domain protein); BFO_2117 (Hypothetical protein); nnrE (YjeF C-terminal domain protein); BFO_2119 (Hypothetical protein); BFO_2120 (Hypothetical protein); BFO_2121 (Hypothetical protein); BFO_2122 (Hypothetical protein); rny (YmdA/YtgF family protein)
Mixed, incl. Cytokinetic process, and Potassium: nnrE (YjeF C-terminal domain protein); BFO_2119 (Hypothetical protein); BFO_2120 (Hypothetical protein); BFO_2121 (Hypothetical protein); BFO_2122 (Hypothetical protein)
Mixed, incl. Antiport, and Bacterial nucleoid: BFO_2111 (Hypothetical protein); BFO_2113 (Hypothetical protein); BFO_2114 (Hypothetical protein); BFO_2115 (Hypothetical protein); BFO_2116 (TrkA C-terminal domain protein)
Mixed, incl. Ferric-uptake regulator, and Aminoglycoside phosphotransferase: BFO_1521 (Nucleotidyl transferase); BFO_1523 (Phosphotransferase enzyme family); BFO_1524 (Peptidase family M49); BFO_1525 (Transcriptional regulator, Fur family); BFO_1527 (Putative neutral zinc metallopeptidase); hisS (histidine--tRNA ligase)
Mixed, incl. tRNA threonylcarbamoyladenosine modification, and Protein of unknown function DUF4252: tsaD (Putative glycoprotease GCP); BFO_0916 (Hypothetical protein); BFO_0918 (Hypothetical protein); BFO_0919 (Sigma-70 region 2); BFO_0920 (Hypothetical protein); BFO_0921 (Hypothetical protein); BFO_0924 (Hydrolase, P-loop family); BFO_1802 (Chloride transporter, ClC family); BFO_1804 (Identified by match to protein family HMM PF01300); BFO_1805 (Hypothetical protein); yeaZ (Universal bacterial protein YeaZ); BFO_2616 (Identified by match to protein family HMM PF01300)
tRNA threonylcarbamoyladenosine modification, and Chloride transport: tsaD (Putative glycoprotease GCP); BFO_0924 (Hydrolase, P-loop family); BFO_1802 (Chloride transporter, ClC family); BFO_1804 (Identified by match to protein family HMM PF01300); BFO_1805 (Hypothetical protein); yeaZ (Universal bacterial protein YeaZ); BFO_2616 (Identified by match to protein family HMM PF01300)
Protein of unknown function DUF4252, and Peptidyl-lysine modification: BFO_0916 (Hypothetical protein); BFO_0918 (Hypothetical protein); BFO_0919 (Sigma-70 region 2); BFO_0920 (Hypothetical protein); BFO_0921 (Hypothetical protein)
Mixed, incl. Proline catabolic process, and Nitrogen metabolism: pruA (1-pyrroline-5-carboxylate dehydrogenase); murI (Glutamate racemase); BFO_1449 (Putative D-Ala-D-Ala dipeptidase); BFO_1623 (Identified by match to protein family HMM TIGR02436); BFO_1624 (ABC transporter, ATP-binding protein); glsA (Identified by match to protein family HMM PF04960); hcp (Hydroxylamine reductase); BFO_1784 (Hypothetical protein); typA (GTP-binding protein TypA); BFO_2159 (Glycosyltransferase, group 2 family protein); BFO_2160 (Hypothetical protein); BFO_2161 (Transporter, SSS family); BFO_2319 (Glutamine synthetase, catalytic domain protein); BFO_2738 (Proline dehydrogenase)
Proline catabolic process, and Glycosyl transferase family 2: pruA (1-pyrroline-5-carboxylate dehydrogenase); BFO_2159 (Glycosyltransferase, group 2 family protein); BFO_2160 (Hypothetical protein); BFO_2161 (Transporter, SSS family); BFO_2738 (Proline dehydrogenase)
D-Glutamine and D-glutamate metabolism, and Dipeptidase: murI (Glutamate racemase); BFO_1449 (Putative D-Ala-D-Ala dipeptidase); BFO_1623 (Identified by match to protein family HMM TIGR02436); BFO_1624 (ABC transporter, ATP-binding protein); glsA (Identified by match to protein family HMM PF04960)
Mixed, incl. EamA domain, and tRNA pseudouridine synthesis: truA (tRNA pseudouridine synthase A); BFO_0027 (Putative membrane protein); BFO_3054 (Hypothetical protein); BFO_3056 (Aminotransferase, class I/II); BFO_3127 (Hypothetical protein); BFO_3128 (Hypothetical protein)
Mixed, incl. TPR repeat, and Porin activity: BFO_0012 (Hypothetical protein); BFO_0024 (Hypothetical protein); BFO_0239 (PDZ/DHR/GLGF domain protein); BFO_0311 (Outer membrane protein 40); BFO_0321 (Putative lipoprotein); BFO_0422 (Hypothetical protein); BFO_0423 (Outer membrane insertion signal domain protein); BFO_0435 (Hypothetical protein); BFO_0719 (Sporulation and cell division repeat protein); BFO_0933 (Tetratricopeptide repeat protein); BFO_0935 (Hypothetical protein); BFO_1034 (Hypothetical protein); BFO_1120 (Hypothetical protein); BFO_1126 (Tetratricopeptide repeat protein); BFO_1127 (Hypothetical protein); BFO_1214 (Putative lipoprotein); BFO_1365 (Identified by match to protein family HMM PF07676); BFO_1367 (Hypothetical protein); BFO_1390 (Putative membrane protein); BFO_1442 (Putative lipoprotein); BFO_1443 (Hypothetical protein); BFO_1662 (Hypothetical protein); BFO_1727 (Tetratricopeptide repeat protein); BFO_2247 (Hypothetical protein); BFO_2614 (Sporulation and cell division repeat protein); BFO_2647 (Hypothetical protein); BFO_2648 (LysM domain protein); BFO_2649 (Hypothetical protein); BFO_2755 (Hypothetical protein); BFO_2796 (Hypothetical protein); BFO_2830 (Hypothetical protein); BFO_2831 (Hypothetical protein); BFO_2870 (Putative lipoprotein); BFO_2873 (Tetratricopeptide repeat protein); BFO_2967 (Tetratricopeptide repeat protein); BFO_2991 (Hypothetical protein); BFO_3036 (PPIC-type PPIASE domain protein); BFO_3037 (Identified by match to protein family HMM PF06835); BFO_3038 (Tetratricopeptide repeat protein); BFO_3039 (Transporter, Ompp1/FadL/TodX family); BFO_3040 (Putative membrane protein); BFO_3041 (Type I phosphodiesterase/nucleotide pyrophosphatase)
Mixed, incl. TPR repeat, and Lipid transporter activity: BFO_0012 (Hypothetical protein); BFO_0024 (Hypothetical protein); BFO_0239 (PDZ/DHR/GLGF domain protein); BFO_0311 (Outer membrane protein 40); BFO_0321 (Putative lipoprotein); BFO_0422 (Hypothetical protein); BFO_0423 (Outer membrane insertion signal domain protein); BFO_0435 (Hypothetical protein); BFO_0719 (Sporulation and cell division repeat protein); BFO_0933 (Tetratricopeptide repeat protein); BFO_1034 (Hypothetical protein); BFO_1120 (Hypothetical protein); BFO_1126 (Tetratricopeptide repeat protein); BFO_1127 (Hypothetical protein); BFO_1214 (Putative lipoprotein); BFO_1365 (Identified by match to protein family HMM PF07676); BFO_1367 (Hypothetical protein); BFO_1442 (Putative lipoprotein); BFO_1443 (Hypothetical protein); BFO_1662 (Hypothetical protein); BFO_2247 (Hypothetical protein); BFO_2614 (Sporulation and cell division repeat protein); BFO_2755 (Hypothetical protein); BFO_2796 (Hypothetical protein); BFO_2830 (Hypothetical protein); BFO_2831 (Hypothetical protein); BFO_2870 (Putative lipoprotein); BFO_2873 (Tetratricopeptide repeat protein); BFO_2967 (Tetratricopeptide repeat protein); BFO_2991 (Hypothetical protein); BFO_3036 (PPIC-type PPIASE domain protein); BFO_3037 (Identified by match to protein family HMM PF06835); BFO_3038 (Tetratricopeptide repeat protein); BFO_3039 (Transporter, Ompp1/FadL/TodX family); BFO_3040 (Putative membrane protein); BFO_3041 (Type I phosphodiesterase/nucleotide pyrophosphatase)
